Nicotinate and nicotinamide metabolism - Bradyrhizobium diazoefficiens USDA 110
KEGG pathway bja00760
Organism: Bradyrhizobium diazoefficiens USDA 110 (Prokaryotes > Bacteria > Alphaproteobacteria > Bradyrhizobium)
The steps and any description are KEGG's general ones. This genome's genes are matched to them by orthology.
Class: Metabolism > Metabolism of cofactors and vitamins

NAD biosynthesis, aspartate => quinolinate => NAD (module M00115, complete in this genome):
1. L-Aspartate => Iminoaspartate. L-Aspartate + Oxygen <=> Iminoaspartate + Hydrogen peroxide (R00481, EC 1.4.3.16). Catalysed by L-aspartate oxidase: nadB (bll2541). Alternatively: L-Aspartate + NAD+ <=> Iminoaspartate + NADH + H+ (R07410, EC 1.4.1.21). Catalysed by aspartate dehydrogenase: bll6567. Alternatively: L-Aspartate + NADP+ <=> Iminoaspartate + NADPH + H+ (R07407, EC 1.4.1.21). Catalysed by aspartate dehydrogenase: bll6567.
2. Iminoaspartate => Quinolinate. Quinolinate + 2 H2O + Orthophosphate <=> Iminoaspartate + Glycerone phosphate (R04292, EC 2.5.1.72). Catalysed by quinolinate synthase: nadA (bll2542).
3. Quinolinate => Nicotinate D-ribonucleotide. Nicotinate D-ribonucleotide + Diphosphate + CO2 <=> Quinolinate + 5-Phospho-alpha-D-ribose 1-diphosphate (R03348, EC 2.4.2.19). Catalysed by nicotinate-nucleotide pyrophosphorylase (carboxylating): nadC (bll2540).
4. Nicotinate D-ribonucleotide <=> Deamino-NAD+. ATP + Nicotinate D-ribonucleotide <=> Diphosphate + Deamino-NAD+ (R03005, EC 2.7.7.18). Catalysed by nicotinate-nucleotide adenylyltransferase: nadD (blr0430).
5. Deamino-NAD+ => NAD+. ATP + Deamino-NAD+ + Ammonia <=> AMP + Diphosphate + NAD+ (R00189, EC 6.3.1.5). Catalysed by NAD+ synthase: nadE (blr3780). Alternatively: ATP + Deamino-NAD+ + L-Glutamine + H2O <=> AMP + Diphosphate + NAD+ + L-Glutamate (R00257, EC 6.3.5.1). Catalysed by NAD+ synthase (glutamine-hydrolysing): nadE (bll4547).

Nicotinate degradation, nicotinate => fumarate (module M00622, partly present):
1. Nicotinate => 6-Hydroxynicotinate. Nicotinate + H2O + 2 Ferricytochrome <=> 6-Hydroxynicotinate + 2 Ferrocytochrome + 2 H+ (R09473, EC 1.17.2.1). Catalysed by nicotinate dehydrogenase subunit A: blr6046, bll3821; nicotinate dehydrogenase subunit B: bll3820.
2. 6-Hydroxynicotinate => 2,5-Dihydroxypyridine. Reaction R08764. No gene is listed for this step.
3. 2,5-Dihydroxypyridine => N-Formylmaleamic acid. 2,5-Dihydroxypyridine + Oxygen <=> N-Formylmaleamic acid (R09125, EC 1.13.11.9). Catalysed by 2,5-dihydroxypyridine 5,6-dioxygenase: bll6088.
4. N-Formylmaleamic acid => Maleamate. Reaction R09126. No gene is listed for this step.
5. Maleamate => Maleic acid. Reaction R03540. No gene is listed for this step.
6. Maleic acid <=> Fumarate (R01087, EC 5.2.1.1). Catalysed by maleate isomerase: blr3294.

Further reactions:
- Succinate semialdehyde => Succinate. Succinate semialdehyde + NAD+ + H2O <=> Succinate + NADH + H+ (R00713, EC 1.2.1.16). Catalysed by succinate-semialdehyde dehydrogenase / glutarate-semialdehyde dehydrogenase: blr0807, bll3998.
- Succinate semialdehyde => Succinate. Succinate semialdehyde + NADP+ + H2O <=> Succinate + NADPH + H+ (R00714, EC 1.2.1.16, 1.2.1.79). Catalysed by succinate-semialdehyde dehydrogenase / glutarate-semialdehyde dehydrogenase: blr0807, bll3998.
- 6-Hydroxynicotinate => 6-Oxo-1,4,5,6-tetrahydronicotinate. 6-Hydroxynicotinate + Reduced ferredoxin <=> 6-Oxo-1,4,5,6-tetrahydronicotinate + Oxidized ferredoxin (R03164, EC 1.3.7.1). Catalysed by 6-hydroxynicotinate reductase: blr3822.
- 6-Oxo-1,4,5,6-tetrahydronicotinate => 2-Formylglutarate. 6-Oxo-1,4,5,6-tetrahydronicotinate + 2 H2O <=> 2-Formylglutarate + Ammonia (R07984, EC 3.5.2.18). Catalysed by enamidase: bll3830.
- Nicotinate D-ribonucleotide <=> Nicotinate. Nicotinate D-ribonucleotide + Diphosphate + ADP + Orthophosphate <=> Nicotinate + 5-Phospho-alpha-D-ribose 1-diphosphate + ATP + H2O + H+ (R01724, EC 6.3.4.21). Catalysed by nicotinate phosphoribosyltransferase: pncB (bll2327).
- Nicotinate D-ribonucleotide => Nicotinate D-ribonucleoside. Nicotinate D-ribonucleotide + H2O <=> Nicotinate D-ribonucleoside + Orthophosphate (R03346, EC 3.1.3.5). Catalysed by 5'-nucleotidase: bll2654; 5'/3'-nucleotidase: surE (bll4746).
- Deamino-NAD+ => Nicotinate D-ribonucleotide. Deamino-NAD+ + H2O <=> AMP + Nicotinate D-ribonucleotide (R03004, EC 3.6.1.22, 3.6.1.9). Catalysed by NAD+ diphosphatase: blr8123; nucleoside triphosphate diphosphatase: bll4494.
- Nicotinamide => Nicotinate. Nicotinamide + H2O <=> Nicotinate + Ammonia (R01268, EC 3.5.1.19). Catalysed by nicotinamidase/pyrazinamidase: pncA (bll0677), pncA (bll4549).
- NAD+ => Nicotinamide D-ribonucleotide. NAD+ + H2O <=> AMP + Nicotinamide D-ribonucleotide (R00103, EC 3.6.1.22, 3.6.1.9). Catalysed by NAD+ diphosphatase: blr8123; nucleoside triphosphate diphosphatase: bll4494.
- Nicotinamide D-ribonucleotide <=> NAD+. ATP + Nicotinamide D-ribonucleotide <=> Diphosphate + NAD+ (R00137, EC 2.7.7.18). Catalysed by nicotinate-nucleotide adenylyltransferase: nadD.
- NAD+ => NADP+. ATP + NAD+ <=> ADP + NADP+ (R00104, EC 2.7.1.23). Catalysed by NAD+ kinase: blr5515.
- NAD+ <=> NADP+. NADPH + NAD+ <=> NADP+ + NADH (R00112, EC 1.6.1.1). Catalysed by NAD(P) transhydrogenase: bll0896.
- NAD+ => Nicotinamide. NAD+ + Histone N6-acetyl-L-lysine + H2O <=> Nicotinamide + Histone-L-lysine + O-Acetyl-ADP-ribose + H+ (R10633, EC 2.3.1.286). Catalysed by NAD-dependent protein deacetylase/lipoamidase: blr4409.
- NAD+ => Nicotinamide. NAD+ + Protein N6-acetyl-L-lysine + H2O <=> Nicotinamide + Protein lysine + O-Acetyl-ADP-ribose + H+ (R10634, EC 2.3.1.286). Catalysed by NAD-dependent protein deacetylase/lipoamidase: blr4409.
- NAD+ <=> NADP+. NADPH + NAD+ + H+ <=> NADP+ + NADH + H+ (R13176, EC 7.1.1.1). Catalysed by proton-translocating NAD(P)+ transhydrogenase subunit alpha: pntA (bll7126), pntAB (bll7125); proton-translocating NAD(P)+ transhydrogenase subunit beta: pntB (bll7124).
- Nicotinamide D-ribonucleotide => Nicotinate D-ribonucleotide. Nicotinamide D-ribonucleotide + H2O <=> Nicotinate D-ribonucleotide + Ammonia (R02322, EC 3.5.1.42). Catalysed by nicotinamide-nucleotide amidase: bll4484.
- Nicotinamide D-ribonucleotide => Nicotinamide-beta-riboside. Nicotinamide D-ribonucleotide + H2O <=> Nicotinamide-beta-riboside + Orthophosphate (R02323, EC 3.1.3.5). Catalysed by 5'-nucleotidase: bll2654; 5'/3'-nucleotidase: surE.

Modules complete in this genome:
- NAD biosynthesis, aspartate => quinolinate => NAD (M00115)
